Organism: Ceratophyllum demersum
Source: MapMan bin assignment (PLAZA 5.0)

Genes assigned to this bin (2):
- CDE04G0806
- CDE08G1381

MapMan bin: Cellular respiration > glycolysis > methylglyoxal degradation > hydroxy-acyl-glutathione hydrolase (GLX2)
Identifier: 2.1.2.2
Parent bin: Cellular respiration > glycolysis > methylglyoxal degradation
